D-tagatose 6-phosphate degradation in Sporosarcina ureilytica

Class: Carbohydrate metabolism. Proteins placed by automatic annotation (unreviewed entries).

Sub-pathway: D-glyceraldehyde 3-phosphate and glycerone phosphate from D-tagatose 6-phosphate
Step 1 of 2: tagatose-6-phosphate kinase (EC 2.7.1.144). Genes: BI350_14875 (A0A1D8JJ12)
  D-tagatofuranose 6-phosphate + ATP = D-tagatofuranose 1,6-bisphosphate + ADP + H(+) [RHEA:12420]
